# RNA processing > pre-mRNA splicing > U6-associated LSm accessory ribonucleoprotein complex > component LSm3

Organism: Olea europaea
Source: MapMan bin assignment (PLAZA 5.0)

Genes assigned to this bin (2):
- Oeu011940.1
- Oeu046026.1

Identifier: 16.2.3.3
Parent bin: RNA processing > pre-mRNA splicing > U6-associated LSm accessory ribonucleoprotein complex
